Glycerophospholipid metabolism in Marinomonas polaris DSM 16579

Class: Membrane lipid metabolism. Proteins placed by automatic annotation (unreviewed entries).

Member: glycerol-3-phosphate dehydrogenase [NAD(P)(+)] (EC 1.1.1.94); glycerol-3-phosphate dehydrogenase (NAD(+)) (EC 1.1.1.8). Genes: gpsA (SAMN02745753_01543, A0A1M4ZY87)
  sn-glycerol 3-phosphate + NAD(+) = dihydroxyacetone phosphate + NADH + H(+) [RHEA:11092]
  sn-glycerol 3-phosphate + NADP(+) = dihydroxyacetone phosphate + NADPH + H(+) [RHEA:11096]
